A KEGG organism pathway
Organism: Nothoprocta perdicaria (Chilean tinamou) (Eukaryotes > Animals > Birds > Palaeognathae)
Genes are placed on KEGG's reference pathway by orthology. The organism may not use every step.

Interactions and regulation (reference wiring, genes placed by orthology):
- HGS binds TSG101.
- TNPO3 binds CPSF7/CPSF6.
- CPSF7/CPSF6 binds TNPO3.
- RAN binds XPO1.
- AFF4 binds CDK9, CCNT2/CCNT1, ELL/ELL2 and MLLT1/MLLT3.
- CDK9 phosphorylates NELFA/NELFB/NELFCD and SUPT4H1/SUPT5H.

Genes:
- MDFIC (112942321): myoD family inhibitor domain-containing protein [K27688]
- NELFA (112943059): negative elongation factor A [K15179]
- RGPD4 (112943325): ranBP2-like and GRIP domain-containing protein 4 isoform X1 [K12172; EC 2.3.2.-]
- VPS4B (112943401): vacuolar protein sorting-associated protein 4B [K12196]
- 112943625: C-C chemokine receptor type 5 [K04180]
- 112943643: C-C chemokine receptor type 5 [K04180]
- PDCD6IP (112943744): programmed cell death 6-interacting protein isoform X1 [K12200]
- SERINC5 (112944091): serine incorporator 5 [K25655]
- MAP1B (112944690): microtubule-associated protein 1B [K10429]
- HGS (112945275): hepatocyte growth factor-regulated tyrosine kinase substrate [K12182]
- CHMP6 (112945292): charged multivesicular body protein 6 [K12195]
- SAMHD1 (112945694): deoxynucleoside triphosphate triphosphohydrolase SAMHD1 [K22544; EC 3.1.5.-]
- SMARCB1 (112945851): SWI/SNF-related matrix-associated actin-dependent regulator of chromatin subfamily B member 1 [K11648]
- RAN (112945908): GTP-binding nuclear protein Ran [K07936]
- EP300 (112946445): histone acetyltransferase p300 [K04498; EC 2.3.1.48]
- ELL (112946909): RNA polymerase II elongation factor ELL [K15183]
- VPS4A (112947512): vacuolar protein sorting-associated protein 4A [K12196]
- BICD1 (112948137): protein bicaudal D homolog 1 [K18739]
- MAP1A (112948250): microtubule-associated protein 1A [K10429]
- FURIN (112948343): furin [K01349; EC 3.4.21.75]
- CCNT2 (112948580): cyclin-T2 isoform X1 [K15188]
- CXCR4 (112948630): C-X-C chemokine receptor type 4 [K04189]
- MAP1S (112949100): microtubule-associated protein 1S [K10429]
- MLLT1 (112949112): protein ENL isoform X1 [K15187]
- SERINC3 (112949700): serine incorporator 3 [K25661]
- NELFCD (112949779): negative elongation factor C/D [K15181]
- CHMP4B (112950031): charged multivesicular body protein 4b isoform X1 [K12194]
- CCNT1 (112950331): cyclin-T1 [K15188]
- ELL2 (112951383): RNA polymerase II elongation factor ELL2 [K15183]
- MLLT3 (112951387): protein AF-9 [K15187]
- TSG101 (112951447): tumor susceptibility gene 101 protein isoform X1 [K12183]
- TNPO3 (112951623): transportin-3 [K15436]
- KAT2A (112951835): histone acetyltransferase KAT2A [K06062; EC 2.3.1.48]
- CPSF7 (112952738): cleavage and polyadenylation specificity factor subunit 7 [K14398]
- AFF4 (112952826): AF4/FMR2 family member 4 [K15185]
- BICD2 (112953021): protein bicaudal D homolog 2 [K18739]
- NUP153 (112953906): nuclear pore complex protein Nup153 [K14296]
- 112954781: fasciculation and elongation protein zeta-1 [K25663]
- CREBBP (112955675): CREB-binding protein isoform X1 [K04498; EC 2.3.1.48]
- NELFB (112955913): negative elongation factor B [K15180]
- CDK9 (112956004): cyclin-dependent kinase 9 [K02211; EC 2.7.11.22, 2.7.11.23]
- PIN1 (112956467): peptidyl-prolyl cis-trans isomerase NIMA-interacting 1 [K09578; EC 5.2.1.8]
- SUPT4H1 (112956705): transcription elongation factor SPT4 [K15171]
- KAT2B (112957208): histone acetyltransferase KAT2B isoform X1 [K06062; EC 2.3.1.48]
- SUPT5H (112957729): transcription elongation factor SPT5 [K15172]
- PSIP1 (112958801): PC4 and SFRS1-interacting protein [K25057]
- CPSF6 (112958823): cleavage and polyadenylation specificity factor subunit 6 isoform X1 [K14398]
- XPO1 (112958962): exportin-1 [K14290]
- 112959079: interferon-induced GTP-binding protein Mx [K14754]
- CD4 (112960135): T-cell surface glycoprotein CD4 [K06454]

This pathway is Viral life cycle - HIV-1 - Nothoprocta perdicaria (Chilean tinamou).
KEGG pathway npd03250
Class: Genetic Information Processing > Information processing in viruses

Related pathways:
- Nucleocytoplasmic transport; Endocytosis
